Dimethylallyl diphosphate biosynthesis in Rhizobium subbaraonis

Class: Isoprenoid biosynthesis. Proteins placed by automatic annotation (unreviewed entries).

Sub-pathway: dimethylallyl diphosphate from (2E)-4-hydroxy-3-methylbutenyl diphosphate
Step 1 of 1: 4-hydroxy-3-methylbut-2-enyl diphosphate reductase (EC 1.17.7.4). Genes: ispH (SAMN05892877_101236, A0A285U044)
  dimethylallyl diphosphate + 2 oxidized [2Fe-2S]-[ferredoxin] + H2O = (2E)-4-hydroxy-3-methylbut-2-enyl diphosphate + 2 reduced [2Fe-2S]-[ferredoxin] + 2 H(+) [RHEA:24825]
  isopentenyl diphosphate + 2 oxidized [2Fe-2S]-[ferredoxin] + H2O = (2E)-4-hydroxy-3-methylbut-2-enyl diphosphate + 2 reduced [2Fe-2S]-[ferredoxin] + 2 H(+) [RHEA:24488]
